GMP biosynthesis in Caballeronia novacaledonica

Class: Purine metabolism. Proteins placed by automatic annotation (unreviewed entries).

Sub-pathway: GMP from XMP (L-Gln route)
Step 1 of 1: GMP synthase (glutamine-hydrolyzing) (EC 6.3.5.2). Genes: guaA (NOV72_03823, A0A2U3I8U1)
  XMP + L-glutamine + ATP + H2O = GMP + L-glutamate + AMP + diphosphate + 2 H(+) [RHEA:11680]
